A KEGG organism pathway
Organism: Blastochloris viridis (Prokaryotes > Bacteria > Alphaproteobacteria > Blastochloris)
Genes are placed on KEGG's reference pathway by orthology. The organism may not use every step.

## Reactions
- UDP-N-acetyl-alpha-D-glucosamine => UDP-N-acetyl-3-(1-carboxyvinyl)-D-glucosamine. Phosphoenolpyruvate + UDP-N-acetyl-alpha-D-glucosamine <=> UDP-N-acetyl-3-(1-carboxyvinyl)-D-glucosamine + Orthophosphate (R00660, EC 2.5.1.7). Catalysed by UDP-N-acetylglucosamine 1-carboxyvinyltransferase: BVIR_737.
- UDP-N-acetyl-3-(1-carboxyvinyl)-D-glucosamine => UDP-N-acetylmuramate. UDP-N-acetylmuramate + NAD+ <=> UDP-N-acetyl-3-(1-carboxyvinyl)-D-glucosamine + NADH + H+ (R03191, EC 1.3.1.98). Catalysed by UDP-N-acetylmuramate dehydrogenase: BVIR_408.
- UDP-N-acetylmuramate => UDP-N-acetylmuramoyl-L-alanine. ATP + UDP-N-acetylmuramate + L-Alanine <=> ADP + Orthophosphate + UDP-N-acetylmuramoyl-L-alanine (R03193, EC 6.3.2.8). Catalysed by UDP-N-acetylmuramate--alanine ligase: BVIR_405.
- UDP-N-acetylmuramoyl-L-alanine => UDP-N-acetylmuramoyl-L-alanyl-D-glutamate. ATP + UDP-N-acetylmuramoyl-L-alanine + D-Glutamate <=> ADP + Orthophosphate + UDP-N-acetylmuramoyl-L-alanyl-D-glutamate (R02783, EC 6.3.2.9). Catalysed by UDP-N-acetylmuramoylalanine--D-glutamate ligase: BVIR_402.
- UDP-N-acetylmuramoyl-L-alanyl-gamma-D-glutamyl-L-lysine + D-Alanyl-D-alanine => UDPMurNAc(oyl-L-Ala-D-gamma-Glu-L-Lys-D-Ala-D-Ala). ATP + UDP-N-acetylmuramoyl-L-alanyl-gamma-D-glutamyl-L-lysine + D-Alanyl-D-alanine <=> ADP + Orthophosphate + UDPMurNAc(oyl-L-Ala-D-gamma-Glu-L-Lys-D-Ala-D-Ala) (R04573, EC 6.3.2.10). Catalysed by UDP-N-acetylmuramoyl-tripeptide--D-alanyl-D-alanine ligase: BVIR_206.
- UDPMurNAc(oyl-L-Ala-D-gamma-Glu-L-Lys-D-Ala-D-Ala) + di-trans,poly-cis-Undecaprenyl phosphate => MurAc(oyl-L-Ala-D-gamma-Glu-L-Lys-D-Ala-D-Ala)-diphospho-undecaprenol. UDPMurNAc(oyl-L-Ala-D-gamma-Glu-L-Lys-D-Ala-D-Ala) + di-trans,poly-cis-Undecaprenyl phosphate <=> UMP + MurAc(oyl-L-Ala-D-gamma-Glu-L-Lys-D-Ala-D-Ala)-diphospho-undecaprenol (R05629, EC 2.7.8.13). Catalysed by phospho-N-acetylmuramoyl-pentapeptide-transferase: BVIR_401.
- MurAc(oyl-L-Ala-D-gamma-Glu-L-Lys-D-Ala-D-Ala)-diphospho-undecaprenol => Undecaprenyl-diphospho-N-acetylmuramoyl-(N-acetylglucosamine)-L-alanyl-gamma-D-glutamyl-L-lysyl-D-alanyl-D-alanine. MurAc(oyl-L-Ala-D-gamma-Glu-L-Lys-D-Ala-D-Ala)-diphospho-undecaprenol + UDP-N-acetyl-alpha-D-glucosamine <=> Undecaprenyl-diphospho-N-acetylmuramoyl-(N-acetylglucosamine)-L-alanyl-gamma-D-glutamyl-L-lysyl-D-alanyl-D-alanine + UDP (R05662, EC 2.4.1.227). Catalysed by UDP-N-acetylglucosamine--N-acetylmuramyl-(pentapeptide) pyrophosphoryl-undecaprenol N-acetylglucosamine transferase: BVIR_404.
- UDP-N-acetylmuramoyl-L-alanyl-D-glutamate => UDP-N-acetylmuramoyl-L-alanyl-gamma-D-glutamyl-meso-2,6-diaminopimelate. ATP + UDP-N-acetylmuramoyl-L-alanyl-D-glutamate + meso-2,6-Diaminoheptanedioate <=> ADP + Orthophosphate + UDP-N-acetylmuramoyl-L-alanyl-gamma-D-glutamyl-meso-2,6-diaminopimelate (R02788, EC 6.3.2.13). Catalysed by UDP-N-acetylmuramoyl-L-alanyl-D-glutamate--2,6-diaminopimelate ligase: BVIR_400.
- UDP-N-acetylmuramoyl-L-alanyl-gamma-D-glutamyl-meso-2,6-diaminopimelate + D-Alanyl-D-alanine => UDP-N-acetylmuramoyl-L-alanyl-D-glutamyl-6-carboxy-L-lysyl-D-alanyl-D-alanine. ATP + UDP-N-acetylmuramoyl-L-alanyl-gamma-D-glutamyl-meso-2,6-diaminopimelate + D-Alanyl-D-alanine <=> ADP + Orthophosphate + UDP-N-acetylmuramoyl-L-alanyl-D-glutamyl-6-carboxy-L-lysyl-D-alanyl-D-alanine (R04617, EC 6.3.2.10). Catalysed by UDP-N-acetylmuramoyl-tripeptide--D-alanyl-D-alanine ligase: BVIR_206.
- UDP-N-acetylmuramoyl-L-alanyl-D-glutamyl-6-carboxy-L-lysyl-D-alanyl-D-alanine + di-trans,poly-cis-Undecaprenyl phosphate => Undecaprenyl-diphospho-N-acetylmuramoyl-L-alanyl-D-glutamyl-meso-2,6-diaminopimeloyl-D-alanyl-D-alanine. UDP-N-acetylmuramoyl-L-alanyl-D-glutamyl-6-carboxy-L-lysyl-D-alanyl-D-alanine + di-trans,poly-cis-Undecaprenyl phosphate <=> UMP + Undecaprenyl-diphospho-N-acetylmuramoyl-L-alanyl-D-glutamyl-meso-2,6-diaminopimeloyl-D-alanyl-D-alanine (R05630, EC 2.7.8.13). Catalysed by phospho-N-acetylmuramoyl-pentapeptide-transferase: BVIR_401.
- Undecaprenyl-diphospho-N-acetylmuramoyl-L-alanyl-D-glutamyl-meso-2,6-diaminopimeloyl-D-alanyl-D-alanine => Undecaprenyl-diphospho-N-acetylmuramoyl-(N-acetylglucosamine)-L-alanyl-D-glutamyl-meso-2,6-diaminopimeloyl-D-alanyl-D-alanine. Undecaprenyl-diphospho-N-acetylmuramoyl-L-alanyl-D-glutamyl-meso-2,6-diaminopimeloyl-D-alanyl-D-alanine + UDP-N-acetyl-alpha-D-glucosamine <=> Undecaprenyl-diphospho-N-acetylmuramoyl-(N-acetylglucosamine)-L-alanyl-D-glutamyl-meso-2,6-diaminopimeloyl-D-alanyl-D-alanine + UDP (R05032, EC 2.4.1.227). Catalysed by UDP-N-acetylglucosamine--N-acetylmuramyl-(pentapeptide) pyrophosphoryl-undecaprenol N-acetylglucosamine transferase: BVIR_404.
- UDP-N-acetyl-3-(1-carboxyvinyl)-D-glucosamine => UDP-N-acetylmuramate. UDP-N-acetylmuramate + NADP+ <=> UDP-N-acetyl-3-(1-carboxyvinyl)-D-glucosamine + NADPH + H+ (R03192, EC 1.3.1.98). Catalysed by UDP-N-acetylmuramate dehydrogenase: BVIR_408.
- D-Alanine <=> D-Alanyl-D-alanine. ATP + 2 D-Alanine <=> ADP + Orthophosphate + D-Alanyl-D-alanine (R01150, EC 6.3.2.4). Catalysed by D-alanine-D-alanine ligase: BVIR_209.
- trans,trans-Farnesyl diphosphate => di-trans,poly-cis-Undecaprenyl diphosphate. trans,trans-Farnesyl diphosphate + 8 Isopentenyl diphosphate <=> di-trans,poly-cis-Undecaprenyl diphosphate + 8 Diphosphate (R06447, EC 2.5.1.31). Catalysed by undecaprenyl diphosphate synthase: BVIR_2433.
- di-trans,poly-cis-Undecaprenyl diphosphate => di-trans,poly-cis-Undecaprenyl phosphate. di-trans,poly-cis-Undecaprenyl diphosphate + H2O <=> di-trans,poly-cis-Undecaprenyl phosphate + Orthophosphate (R05627, EC 3.6.1.27). Catalysed by undecaprenyl-diphosphatase: BVIR_554.

## Other genes on the map
- BVIR_187: Penicillin-binding protein 2D [K03814; EC 2.4.99.28]
- BVIR_1111: Penicillin-binding protein 1A [K05366; EC 2.4.99.28, 3.4.16.4]
- BVIR_2383: Penicillin-binding protein 1F [K05366; EC 2.4.99.28, 3.4.16.4]
- BVIR_534: Penicillin-binding protein 2D [K05366; EC 2.4.99.28, 3.4.16.4]
- BVIR_2599: Penicillin-binding protein 1F [K05367; EC 2.4.99.28]
- BVIR_403: Lipid II flippase FtsW [K03588; EC 2.4.99.28]
- BVIR_399: Peptidoglycan synthase FtsI [K03587; EC 3.4.16.4]
- BVIR_1457: D-alanyl-D-alanine carboxypeptidase DacC precursor [K07258; EC 3.4.16.4]
- BVIR_1630: D-alanyl-D-alanine carboxypeptidase DacA precursor [K07258; EC 3.4.16.4]

## Compounds on the reference map, across all species
UDP-N-acetyl-alpha-D-glucosamine; D-Alanine; trans,trans-Farnesyl diphosphate; UDP-N-acetylmuramoyl-L-alanyl-D-glutamate; D-Alanyl-D-alanine; UDP-N-acetylmuramate; UDP-N-acetylmuramoyl-L-alanine; di-trans,poly-cis-Undecaprenyl diphosphate; UDP-N-acetyl-3-(1-carboxyvinyl)-D-glucosamine; UDPMurNAc(oyl-L-Ala-D-gamma-Glu-L-Lys-D-Ala-D-Ala); MurAc(oyl-L-Ala-D-gamma-Glu-L-Lys-D-Ala-D-Ala)-diphospho-undecaprenol; UDP-N-acetylmuramoyl-L-alanyl-gamma-D-glutamyl-meso-2,6-diaminopimelate; UDP-N-acetylmuramoyl-L-alanyl-D-glutamyl-6-carboxy-L-lysyl-D-alanyl-D-alanine; UDP-N-acetylmuramoyl-L-alanyl-gamma-D-glutamyl-L-lysine; Undecaprenyl-diphospho-N-acetylmuramoyl-(N-acetylglucosamine)-L-alanyl-gamma-D-glutamyl-L-lysyl-D-alanyl-D-alanine; Undecaprenyl-diphospho-N-acetylmuramoyl-(N-acetylglucosamine)-L-alanyl-D-isoglutaminyl-L-lysyl-D-alanyl-D-alanine; Undecaprenyl-diphospho-N-acetylmuramoyl-(N-acetylglucosamine)-L-alanyl-D-isoglutaminyl-L-lysyl-(glycyl)5-D-alanyl-D-alanine; Crosslinked peptidoglycan; Undecaprenyl-diphospho-N-acetylmuramoyl-L-alanyl-D-glutamyl-meso-2,6-diaminopimeloyl-D-alanyl-D-alanine; Undecaprenyl-diphospho-N-acetylmuramoyl-(N-acetylglucosamine)-L-alanyl-D-glutamyl-meso-2,6-diaminopimeloyl-D-alanyl-D-alanine; Undecaprenyl-diphospho-N-acetylmuramoyl-(N-acetylglucosamine)-L-alanyl-D-isoglutaminyl-L-lysyl-(glycyl)-D-alanyl-D-alanine; Undecaprenyl-diphospho-N-acetylmuramoyl-(N-acetylglucosamine)-L-alanyl-D-isoglutaminyl-L-lysyl-(glycyl)3-D-alanyl-D-alanine; Undecaprenyl-diphospho-N-acetylmuramoyl-(N-acetylglucosamine)-L-alanyl-gamma-D-glutamyl-L-lysyl-(L-alanyl-L-alanyl)-D-alanyl-D-alanine; Undecaprenyl-diphospho-N-acetylmuramoyl-(N-acetylglucosamine)-L-alanyl-gamma-D-glutamyl-L-lysyl-(L-alanyl)-D-alanyl-D-alanine; di-trans,poly-cis-Undecaprenyl phosphate; di-trans,poly-cis-Undecaprenol; UDP-N-acetyl-alpha-D-muramoyl-L-alanyl-L-glutamate

The pathway described above: Peptidoglycan biosynthesis - Blastochloris viridis
KEGG pathway bvr00550
Class: Metabolism > Glycan biosynthesis and metabolism

Peptidoglycan is a macromolecule made of long aminosugar strands cross-linked by short peptides. It forms the cell wall in bacteria surrounding the cytoplasmic membrane. The glycan strands are typically comprised of repeating N-acetylglucosamine (GlcNAc) and N-acetylmuramic acid (MurNAc) disaccharides. Each MurNAc is linked to a peptide of three to five amino acid residues. Disaccharide subunits are first assembled on the cytoplasmic side of the bacterial membrane on a polyisoprenoid anchor (lipid I and II). Polymerization of disaccharide subunits by transglycosylases and cross-linking of glycan strands by transpeptidases occur on the other side of the membrane. Bacterial cell wall biosynthesis inhibitors form a major class of antibiotics.

## Related pathways
- D-Amino acid metabolism; Amino sugar and nucleotide sugar metabolism; Terpenoid backbone biosynthesis
